# Pyruvate metabolism - Pygoscelis adeliae (Adelie penguin)
KEGG pathway padl00620
Organism: Pygoscelis adeliae (Adelie penguin) (Eukaryotes > Animals > Birds > other Neoaves)
Genes are placed on KEGG's reference pathway by orthology. The organism may not use every step.
Only part of this genome's gene assignments is listed here.
Class: Metabolism > Carbohydrate metabolism

[Pyruvate oxidation, pyruvate => acetyl-CoA (module M00307, complete in this genome)]
Step 1: Pyruvate + Thiamin diphosphate => 2-(alpha-Hydroxyethyl)thiamine diphosphate. Pyruvate + Thiamin diphosphate <=> 2-(alpha-Hydroxyethyl)thiamine diphosphate + CO2 (R00014, EC 1.2.4.1). Catalysed by pyruvate dehydrogenase E1 component subunit alpha: PDHA1 (103918236); pyruvate dehydrogenase E1 component subunit beta: PDHB (103918909).
Step 2: 2-(alpha-Hydroxyethyl)thiamine diphosphate + Enzyme N6-(lipoyl)lysine <=> [Dihydrolipoyllysine-residue acetyltransferase] S-acetyldihydrolipoyllysine + Thiamin diphosphate (R03270, EC 1.2.4.1). Catalysed by pyruvate dehydrogenase E1 component subunit alpha: PDHA1; pyruvate dehydrogenase E1 component subunit beta: PDHB.
Step 3: [Dihydrolipoyllysine-residue acetyltransferase] S-acetyldihydrolipoyllysine <=> Acetyl-CoA + Enzyme N6-(dihydrolipoyl)lysine. Acetyl-CoA + Enzyme N6-(dihydrolipoyl)lysine <=> CoA + [Dihydrolipoyllysine-residue acetyltransferase] S-acetyldihydrolipoyllysine (R02569, EC 2.3.1.12). Catalysed by pyruvate dehydrogenase E2 component (dihydrolipoyllysine-residue acetyltransferase): DLAT (103921572).
Alternative to steps 1-3: Pyruvate => Acetyl-CoA. Pyruvate + CoA + NAD+ <=> Acetyl-CoA + CO2 + NADH + H+ (R00209, EC 1.2.1.104). Catalysed by pyruvate dehydrogenase E1 component subunit alpha: PDHA1; pyruvate dehydrogenase E1 component subunit beta: PDHB; dihydrolipoyl dehydrogenase: DLD (103917267); pyruvate dehydrogenase E2 component (dihydrolipoyllysine-residue acetyltransferase): DLAT.
Step 4: Enzyme N6-(dihydrolipoyl)lysine <=> Enzyme N6-(lipoyl)lysine. Enzyme N6-(dihydrolipoyl)lysine + NAD+ <=> Enzyme N6-(lipoyl)lysine + NADH + H+ (R07618, EC 1.8.1.4). Catalysed by dihydrolipoyl dehydrogenase: DLD.

[Further reactions]
(S)-Malate <=> Pyruvate + CO2. (S)-Malate + NADP+ <=> Pyruvate + CO2 + NADPH + H+ (R00216, EC 1.1.1.40). Catalysed by malate dehydrogenase (oxaloacetate-decarboxylating)(NADP+): ME3 (103916464), ME1 (103924582).
Oxaloacetate <=> (S)-Malate. (S)-Malate + NAD+ <=> Oxaloacetate + NADH + H+ (R00342, EC 1.1.1.37). Catalysed by malate dehydrogenase: MDH1 (103919583); malate dehydrogenase: MDH2 (103918697).
Phosphoenolpyruvate => Pyruvate. ATP + Pyruvate <=> ADP + Phosphoenolpyruvate (R00200, EC 2.7.1.40). Catalysed by pyruvate kinase: PKM (103913418).
Acetyl phosphate => Acetate. Acetyl phosphate + H2O <=> Acetate + Orthophosphate (R00317, EC 3.6.1.7). Catalysed by acylphosphatase: ACYP1 (103913046), ACYP2 (103913146).
Acetyl-CoA => Acetate. Acetyl-CoA + H2O <=> CoA + Acetate (R00227, EC 3.1.2.1). Catalysed by acetyl-CoA hydrolase: ACOT12 (103923438).
Acetate <=> Acetyl adenylate. ATP + Acetate <=> Diphosphate + Acetyl adenylate (R00316, EC 6.2.1.1). Catalysed by acetyl-CoA synthetase: ACSS2 (103912400), ACSS1 (103923114).
Acetyl adenylate <=> Acetyl-CoA. Acetyl adenylate + CoA <=> AMP + Acetyl-CoA (R00236, EC 6.2.1.1). Catalysed by acetyl-CoA synthetase: ACSS2, ACSS1.
Acetyl-CoA => Acetoacetyl-CoA. 2 Acetyl-CoA <=> CoA + Acetoacetyl-CoA (R00238, EC 2.3.1.9). Catalysed by acetyl-CoA C-acetyltransferase: ACAT2 (103918231), ACAT1 (103926418).
(S)-Malate <=> Pyruvate. (S)-Malate + NAD+ <=> Pyruvate + CO2 + NADH + H+ (R00214, EC 1.1.1.38). Catalysed by malate dehydrogenase (oxaloacetate-decarboxylating): ME2 (103916118).
Acetyl-CoA => Malonyl-CoA. ATP + Acetyl-CoA + HCO3- <=> ADP + Orthophosphate + Malonyl-CoA (R00742, EC 6.4.1.2). Catalysed by acetyl-CoA carboxylase / biotin carboxylase 2: ACACB (103925656); acetyl-CoA carboxylase / biotin carboxylase 1: ACACA (103921184).
Phosphoenolpyruvate => Pyruvate. Nucleoside triphosphate + Pyruvate <=> NDP + Phosphoenolpyruvate (R02320, EC 2.7.1.40). Catalysed by pyruvate kinase: PKM.
Oxaloacetate <=> Phosphoenolpyruvate. GTP + Oxaloacetate <=> GDP + Phosphoenolpyruvate + CO2 (R00431, EC 4.1.1.32). Catalysed by phosphoenolpyruvate carboxykinase (GTP): PCK1 (103919289).
Oxaloacetate <=> Phosphoenolpyruvate. ITP + Oxaloacetate <=> IDP + Phosphoenolpyruvate + CO2 (R00726, EC 4.1.1.32). Catalysed by phosphoenolpyruvate carboxykinase (GTP): PCK1.
(S)-Malate <=> Fumarate. (S)-Malate <=> Fumarate + H2O (R01082, EC 4.2.1.2). Catalysed by fumarate hydratase, class II: FH (103922351).
(S)-Lactate <=> Pyruvate. (S)-Lactate + NAD+ <=> Pyruvate + NADH + H+ (R00703, EC 1.1.1.27). Catalysed by L-lactate dehydrogenase: 103920706, LDHB (103924327).
Ethanol <=> Acetaldehyde. Ethanol + NADP+ <=> Acetaldehyde + NADPH + H+ (R00746, EC 1.1.1.2). Catalysed by alcohol dehydrogenase (NADP+): AKR1A1 (103919132).
Acetaldehyde <=> Acetate. Acetaldehyde + NAD+ + H2O <=> Acetate + NADH + H+ (R00710, EC 1.2.1.3). Catalysed by aldehyde dehydrogenase (NAD+): 103913706, ALDH2 (103925670); aldehyde dehydrogenase family 9 member A1: ALDH9A1 (103914112); aldehyde dehydrogenase family 7 member A1: ALDH7A1 (103914477).
Ethanol <=> Acetaldehyde. Ethanol + NAD+ <=> Acetaldehyde + NADH + H+ (R00754, EC 1.1.1.1). Catalysed by S-(hydroxymethyl)glutathione dehydrogenase / alcohol dehydrogenase: ADH5 (103919551); alcohol dehydrogenase 1/7: 103919512.
(R)-S-Lactoylglutathione => (R)-Lactate. (R)-S-Lactoylglutathione + H2O <=> Glutathione + (R)-Lactate (R01736, EC 3.1.2.6). Catalysed by hydroxyacylglutathione hydrolase: HAGH (103921416).
(R)-Lactaldehyde <=> Methylglyoxal. (R)-Lactaldehyde + NAD+ <=> Methylglyoxal + NADH + H+ (R02527, EC 1.1.1.79). Catalysed by glyoxylate/hydroxypyruvate reductase: GRHPR (103914609).
(R)-S-Lactoylglutathione <=> Methylglyoxal. (R)-S-Lactoylglutathione <=> Glutathione + Methylglyoxal (R02530, EC 4.4.1.5). Catalysed by lactoylglutathione lyase: GLO1 (103922907).

[Modules complete in this genome]
Pyruvate oxidation, pyruvate => acetyl-CoA (M00307)
